vincristine pharmacodynamics pathway
Ictidomys tridecemlineatus, Rat Genome Database Pathway Ontology annotations

The pathway of vincristne-target interaction and of the biochemical or physiological responses to drug. The drug interacts with tubulin and disrupts microtubules function, particularly those at the mitotic spindle. Genetic variations can cause differences in the response of the organism to the drug.

Identifier: PW:0001680
Parent terms: is a vincristine drug pathway
Evidence codes: ISO sequence orthology

Genes annotated directly: ISO from SMPDB (10):
- Abcb1 (ATP binding cassette subfamily B member 1)
- Cdkn1a (cyclin dependent kinase inhibitor 1A)
- Abcc10 (ATP binding cassette subfamily C member 10)
- Tubb1 (tubulin beta 1 class VI)
- Tp53 (tumor protein p53)
- Abcc2 (ATP binding cassette subfamily C member 2)
- Abcc1 (ATP binding cassette subfamily C member 1 (ABCC1 blood group))
- LOC101973055 (tubulin alpha-1B chain)
- Ralbp1 (ralA binding protein 1)
- Abcc3 (ATP binding cassette subfamily C member 3)
